Organism: Xenopus tropicalis

Receptors in cell-cell communication lists:
- fgfr1: listed by ConnectomeDB2025; inferred from the human pair; PMID 16081635, 16597617
- fgfr2: listed by ConnectomeDB2025; inferred from the human pair; PMID 16081635, 16597617
- fgfr3: listed by ConnectomeDB2025; inferred from the human pair; PMID 12032146, 16081635, 16597617
- fgfr4: listed by ConnectomeDB2025; inferred from the human pair; PMID 16081635, 16597617
- kl: listed by ConnectomeDB2025; inferred from the human pair; PMID 30605400

Ligand: fgf23.2